Yarrowia lipolytica CLIB122 (Yarli1)

Carbohydrate-active enzymes of this genome, by CAZy family (JGI protein ids).
Taxonomy ID: 284591
Lineage: cellular organisms; Eukaryota; Opisthokonta; Fungi; Dikarya; Ascomycota; saccharomyceta; Saccharomycotina; Dipodascomycetes; Dipodascales; Dipodascales incertae sedis; Yarrowia; Yarrowia lipolytica
PMID: 15229592
Glycoside Hydrolases (GH) in 54 proteins; GlycosylTransferases (GT) in 59 proteins; Carbohydrate Esterases (CE) in 2 proteins; Auxiliary Activitys (AA) in 12 proteins; Carbohydrate-Binding Modules (CBM) in 8 proteins

GH3
  65714
  68961
  65712
  70268
  69667
  67774
GH5
  65595
  68400
  69557
  69826
GH13
  66360
GH13+GH133
  65059
GH15
  68357
GH16
  69153
  66635
  66478
GH17
  70153
  67870
  64823
  65294
  69001
GH18
  69792
  64534
GH18+CBM19
  67935
GH31
  65407
GH32
  69226
GH37
  67666
GH38
  67915
GH47
  67733
  67849
  67571
GH63
  70223
GH65
  68454
GH72
  66355
  64595
  67226
GH72+CBM43
  67274
GH76
  65114
  70515
  65094
  65680
  67140
  70382
GH78
  67827
GH81
  64695
  66567
  65874
GH125
  69021
GH132
  66504
  69529
GHnc
  65247
  67337
GT1
  65596
  69516
  67775
GT2
  68078
  67283
  67166
  65803
  67034
  67273
  70790
  69043
  68566
GT3
  70372
GT4
  69447
  65116
  67384
  69208
GT8
  66890
  69970
  65835
GT15
  68214
  65220
  64672
  70672
GT20
  69409
  68738
  67622
GT21
  65522
GT22
  69319
  66193
  67202
  66164
GT24
  66590
GT32
  69911
GT33
  69556
GT34
  69193
  68641
  68177
  70322
GT35
  69779
GT39
  66989
  68753
  67467
  68390
GT41
  64797
GT48
  68997
  66160
GT50
  65136
GT57
  67716
  64999
GT58
  68269
GT59
  65842
GT62
  68229
  65641
  66252
GT66
  65807
GT71
  64887
GT76
  70085
GTnc
  70579
CE4
  70862
CE9
  68960
AA1
  67328
  67305
  65107
AA2
  67205
  70456
AA3
  65700
AA6
  68727
  65424
  66834
  66835
  68841
  65425
CBM18+GH16
  65768
CBM21
  65533
CBM48
  66119
  69782
  69848
  68709